L-threonine degradation via oxydo-reductase pathway in Pandoraea bronchicola

Class: Amino-acid degradation. Proteins placed by automatic annotation (unreviewed entries).

Sub-pathway: glycine from L-threonine
Step 2 of 2: glycine C-acetyltransferase (EC 2.3.1.29). Genes: kbl (PBR20603_03782, A0A5E5BVH1)
  glycine + acetyl-CoA = (2S)-2-amino-3-oxobutanoate + CoA [RHEA:20736]
